AGORA2 Proteus vulgaris KCTC 2579: Heme synthesis
Organism: Proteus vulgaris KCTC 2579
7 reactions and 7 genes.
Reactions are grouped by the subsystem they have in other AGORA2 strains.

reaction | equation | compartment | EC | gene rule | PMID
CPPPGO: Coproporphyrinogen Oxidase (O2 Required) | Coproporphyrinogen III + 2 H+ + O2 => 2 CO2 + 2 H2O + Protoporphyrinogen IX | cytoplasm | 1.3.3.3 | Proteus_vulgaris_KCTC_2579__.RAST.CDS.1495 | -
FCLTc: Ferrochelatase, Cytosol | Fe2+ + Protoporphyrin => 2 H+ + Protoheme | cytoplasm | - | Proteus_vulgaris_KCTC_2579__.RAST.CDS.1806 | -
HEMEOS: Heme O synthase | Farnesyl diphosphate + H2O + Protoheme => Heme O + Diphosphate | cytoplasm | 2.5.1.- | Proteus_vulgaris_KCTC_2579__.RAST.CDS.2152 | -
G1SAT: glutamate-1-semialdehyde aminotransferase | L-Glutamate 1-semialdehyde <=> 5-Amino-4-oxopentanoate | cytoplasm | 5.4.3.8 | Proteus_vulgaris_KCTC_2579__.RAST.CDS.2262 | -
PPBNGS: Porphobilinogen Synthase | 2 5-Amino-4-oxopentanoate => 2 H2O + H+ + Porphobilinogen | cytoplasm | 4.2.1.24 | Proteus_vulgaris_KCTC_2579__.RAST.CDS.571 | -
HMBS: Hydroxymethylbilane Synthase | H2O + 4 Porphobilinogen => Hydroxymethylbilane + 4 Ammonium | cytoplasm | 2.5.1.61, 4.3.1.8 | Proteus_vulgaris_KCTC_2579__.RAST.CDS.3300 | -
UPP3S: Uroporphyrinogen-Iii Synthase | Hydroxymethylbilane => H2O + Uroporphyrinogen III | cytoplasm | 4.2.1.75 | Proteus_vulgaris_KCTC_2579__.RAST.CDS.3301 | -